S-adenosylmethioninamine biosynthesis in Desulforamulus aeronauticus DSM 10349

Class: Amine and polyamine biosynthesis. Proteins placed by automatic annotation (unreviewed entries).

Sub-pathway: S-adenosylmethioninamine from S-adenosyl-L-methionine
Step 1 of 1: adenosylmethionine decarboxylase (EC 4.1.1.50). Genes: speH (SAMN02745123_00780, A0A1M6PXP4)
  S-adenosyl-L-methionine + H(+) = S-adenosyl 3-(methylsulfanyl)propylamine + CO2 [RHEA:15981]
